UMP biosynthesis via de novo pathway in Neolewinella aquimaris

Class: Pyrimidine metabolism. Proteins placed by automatic annotation (unreviewed entries).

Sub-pathway: (S)-dihydroorotate from bicarbonate
Step 1 of 3: carbamoyl-phosphate synthase (glutamine-hydrolyzing) (EC 6.3.5.5); glutaminase (EC 3.5.1.2). Genes: carA (GGR28_001623, A0A840EDJ8)
  hydrogencarbonate + L-glutamine + 2 ATP + H2O = carbamoyl phosphate + L-glutamate + 2 ADP + phosphate + 2 H(+) [RHEA:18633]
  L-glutamine + H2O = L-glutamate + NH4(+) [RHEA:15889]
Step 2 of 3: aspartate carbamoyltransferase (EC 2.1.3.2). Genes: pyrB (GGR28_000292, A0A840DXG9)
  carbamoyl phosphate + L-aspartate = N-carbamoyl-L-aspartate + phosphate + H(+) [RHEA:20013]

Sub-pathway: orotate from (S)-dihydroorotate (quinone route)
Step 1 of 1: dihydroorotate dehydrogenase (quinone) (EC 1.3.5.2). Genes: pyrD (GGR28_002719, A0A840EE62)
  (S)-dihydroorotate + a quinone = orotate + a quinol [RHEA:30187]

Sub-pathway: UMP from orotate
Step 1 of 2: orotate phosphoribosyltransferase (EC 2.4.2.10). Genes: pyrE (GGR28_001215, A0A840E4D2)
  orotidine 5'-phosphate + diphosphate = orotate + 5-phospho-alpha-D-ribose 1-diphosphate [RHEA:10380]
Step 2 of 2: orotidine-5'-phosphate decarboxylase (EC 4.1.1.23). Genes: GGR28_000687 (A0A840EAR4)
  orotidine 5'-phosphate + H(+) = UMP + CO2 [RHEA:11596]
